A KEGG organism pathway
Organism: Fulvivirga lutea (Prokaryotes > Bacteria > Bacteroidota > Fulvivirga)
Genes are placed on KEGG's reference pathway by orthology. The organism may not use every step.

[Reaction sequence 1]
(1) D-Glucose 1-phosphate => dTDP-glucose. dTTP + D-Glucose 1-phosphate <=> Diphosphate + dTDP-glucose (R02328, EC 2.7.7.24). Catalysed by glucose-1-phosphate thymidylyltransferase: rfbA (JR347_04885), JR347_18215.
(2) dTDP-glucose => dTDP-4-oxo-6-deoxy-D-glucose. dTDP-glucose <=> dTDP-4-oxo-6-deoxy-D-glucose + H2O (R06513, EC 4.2.1.46). Catalysed by dTDP-glucose 4,6-dehydratase: JR347_02380, rfbB (JR347_04875).
(3) dTDP-4-oxo-6-deoxy-D-glucose <=> dTDP-4-dehydro-beta-L-rhamnose (R06514, EC 5.1.3.13). Catalysed by dTDP-4-dehydrorhamnose 3,5-epimerase: rfbC (JR347_04880).
(4) dTDP-4-dehydro-beta-L-rhamnose => dTDP-L-rhamnose. dTDP-L-rhamnose + NADP+ <=> dTDP-4-dehydro-beta-L-rhamnose + NADPH + H+ (R02777, EC 1.1.1.133). Catalysed by dTDP-4-dehydrorhamnose reductase: JR347_07415.

This pathway is Polyketide sugar unit biosynthesis - Fulvivirga lutea.
KEGG pathway fuv00523
Class: Metabolism > Metabolism of terpenoids and polyketides

[Modules complete in this genome]
* dTDP-L-Rha biosynthesis, Glc-1P => dTDP-L-Rha (M00793)
